Transport in Streptococcus pseudoporcinus LQ 940 04
Subsystem of EMBL GEMs Streptococcus pseudoporcinus LQ 940 04, a genome-scale metabolic model of Streptococcus pseudoporcinus LQ 940 04. It holds 72 reactions and 85 genes.
The model file names no subsystems; reactions are grouped by the subsystem or pathway that their identifiers have in BiGG, VMH, KEGG or MetaCyc, so a group may be only a fragment of its pathway.

1. 3  AMP transport inout via proton symport (3AMPt6)
   3'-AMP [extracellular space] + H+ [extracellular space] ⇌ H+ [cytosol] + 3'-AMP [cytosol]

2. 3  CMP transport in via proton symport (3CMPt6)
   3'-cmp [extracellular space] + H+ [extracellular space] ⇌ H+ [cytosol] + 3'-cmp [cytosol]

3. Guanosine 3  phsophate transport inout via proton symport (3GMPt6)
   3'-GMP [extracellular space] + H+ [extracellular space] ⇌ H+ [cytosol] + 3'-GMP [cytosol]

4. 3  UMP transport in via proton symport (3UMPt6)
   3'-UMP [extracellular space] + H+ [extracellular space] ⇌ H+ [cytosol] + 3'-UMP [cytosol]

5. L arabinitol transport via passive diffusion (ABTt_1)
   L Arabinitol [extracellular space] ⇌ L Arabinitol [cytosol]

6. Acetoin efflux  via ABC system (ACTNabc1)
   ATP [cytosol] + H2O [cytosol] + R Acetoin [cytosol] → ADP [cytosol] + H+ [cytosol] + Phosphate [cytosol] + R Acetoin [extracellular space]

7. L-arabinose transport via proton symport (ARBt2r)
   L-Arabinose [extracellular space] + H+ [extracellular space] ⇌ L-Arabinose [cytosol] + H+ [cytosol]
   Genes: EL147_RS03140

8. Cadmium transport out via ABC system (CD2abc1), EC 3.6.3.46
   ATP [cytosol] + Cadmium [cytosol] + H2O [cytosol] → ADP [cytosol] + H+ [cytosol] + Phosphate [cytosol] + Cadmium [extracellular space]
   Genes: EL147_RS03395

9. Choline transport via ABC system (CHLabc)
   ATP [cytosol] + H2O [cytosol] + Choline [extracellular space] → ADP [cytosol] + Choline [cytosol] + H+ [cytosol] + Phosphate [cytosol]
   Genes: (EL147_RS00910 and EL147_RS00905) or (EL147_RS04465 and EL147_RS04475 and EL147_RS04470 and EL147_RS04480)

10. Choline sulfate transport in via ABC system (CHOLSabc_1)
   ATP [cytosol] + H2O [cytosol] + Choline sulfate [extracellular space] → ADP [cytosol] + H+ [cytosol] + Phosphate [cytosol] + Choline sulfate [cytosol]
   Genes: EL147_RS04465 and EL147_RS04475 and EL147_RS04470 and EL147_RS04480

11. Citrulline reversible transport via proton symport (CITRt2r)
   H+ [extracellular space] + L-Citrulline [extracellular space] ⇌ L-Citrulline [cytosol] + H+ [cytosol]

12. Cobalt transport via ABC system (COabc)
   ATP [cytosol] + H2O [cytosol] + Co2+ [extracellular space] → ADP [cytosol] + Co2+ [cytosol] + H+ [cytosol] + Phosphate [cytosol]
   Genes: (EL147_RS04310 and EL147_RS04305) or (EL147_RS06125 and EL147_RS06135 and EL147_RS06130)

13. L-carnitine transport via ABC system (CRNabc)
   ATP [cytosol] + H2O [cytosol] + L-Carnitine [extracellular space] → ADP [cytosol] + L-Carnitine [cytosol] + H+ [cytosol] + Phosphate [cytosol]
   Genes: (EL147_RS00910 and EL147_RS00905) or (EL147_RS04465 and EL147_RS04475 and EL147_RS04470 and EL147_RS04480)

14. D-alanine transport via proton symport (DALAt2r)
   D-Alanine [extracellular space] + H+ [extracellular space] ⇌ D-Alanine [cytosol] + H+ [cytosol]
   Genes: WP_037598922.1

15. Dodecanoate transport via proton symport (DDCAt2pp)
   Dodecanoate (n-C12:0) [periplasm] + H+ [periplasm] → Dodecanoate (n-C12:0) [cytosol] + H+ [cytosol]

16. Dextrin transport in via proton symport (DEXTRINt2)
   H+ [extracellular space] + Dextrin [extracellular space] → H+ [cytosol] + Dextrin [cytosol]

17. Dipeptide transport via ABC system  cgly (DIPEPabc15)
   ATP [cytosol] + H2O [cytosol] + Cys-Gly [extracellular space] → ADP [cytosol] + Cys-Gly [cytosol] + H+ [cytosol] + Phosphate [cytosol]
   Genes: EL147_RS07135 and EL147_RS07120 and EL147_RS07130 and EL147_RS07125

18. D-serine transport via proton symport (DSERt2)
   H+ [extracellular space] + D-Serine [extracellular space] ⇌ H+ [cytosol] + D-Serine [cytosol]
   Genes: WP_037598922.1

19. Iron (II) transport via ABC system (FE2abc)
   ATP [cytosol] + H2O [cytosol] + Fe2+ [extracellular space] → ADP [cytosol] + Fe2+ [cytosol] + H+ [cytosol] + Phosphate [cytosol]
   Genes: feoB or obgE or (WP_007895394.1 and feoB) or (WP_007895394.1 and era)

20. Formate transport in via proton symport (FORt2)
   Formate [extracellular space] + H+ [extracellular space] → Formate [cytosol] + H+ [cytosol]
   Genes: EL147_RS03370

21. D-fructose transport via PEP:Pyr PTS (FRUpts)
   Phosphoenolpyruvate [cytosol] + D-Fructose [extracellular space] → D-Fructose 1-phosphate [cytosol] + Pyruvate [cytosol]
   Genes: EL147_RS10240 or (EL147_RS03210 and EL147_RS10240 and ptsP)

22. Galactitol transport via PEP:Pyr PTS (GALTpts)
   Phosphoenolpyruvate [cytosol] + Galactitol [extracellular space] → Galactitol 1-phosphate [cytosol] + Pyruvate [cytosol]
   Genes: EL147_RS05045 and EL147_RS05035 and EL147_RS05040

23. Gamma butyrobetaine transport in via ABC system (GBBTNabc)
   ATP [cytosol] + H2O [cytosol] + Gamma-butyrobetaine [extracellular space] → ADP [cytosol] + Gamma-butyrobetaine [cytosol] + H+ [cytosol] + Phosphate [cytosol]
   Genes: EL147_RS04465 and EL147_RS04475 and EL147_RS04470 and EL147_RS04480

24. D-glucose transport via PEP:Pyr PTS (GLCpts)
   Phosphoenolpyruvate [cytosol] + D-Glucose [extracellular space] → D-Glucose 6-phosphate [cytosol] + Pyruvate [cytosol]
   Genes: EL147_RS03210 and ptsP and EL147_RS04595

25. L-glutamine transport via ABC system (GLNabc), EC 3.6.3.21
   ATP [cytosol] + H2O [cytosol] + L-Glutamine [extracellular space] → ADP [cytosol] + L-Glutamine [cytosol] + H+ [cytosol] + Phosphate [cytosol]
   Genes: (EL147_RS01645 and EL147_RS01640 and EL147_RS08055) or (EL147_RS09215 and EL147_RS09220 and EL147_RS09210 and EL147_RS09225)

26. L-glutamate transport via ABC system (GLUabc), EC 3.6.3.21
   ATP [cytosol] + H2O [cytosol] + L-Glutamate [extracellular space] → ADP [cytosol] + L-Glutamate [cytosol] + H+ [cytosol] + Phosphate [cytosol]
   Genes: EL147_RS04095 and EL147_RS02360

27. Glycine betaine transport via ABC system (GLYBabc)
   ATP [cytosol] + H2O [cytosol] + Glycine betaine [extracellular space] → ADP [cytosol] + Glycine betaine [cytosol] + H+ [cytosol] + Phosphate [cytosol]
   Genes: (EL147_RS00910 and EL147_RS00905) or (EL147_RS06660 and EL147_RS06655) or (EL147_RS04465 and EL147_RS04475 and EL147_RS04470 and EL147_RS04480)

28. Glycine betaine transport via proton symport, reversible (GLYBt2r)
   Glycine betaine [extracellular space] + H+ [extracellular space] ⇌ Glycine betaine [cytosol] + H+ [cytosol]

29. Glycerol-3-phosphate : phosphate antiporter (GLYC3Pt6)
   Phosphate [cytosol] + Glycerol 3-phosphate [extracellular space] → Glycerol 3-phosphate [cytosol] + Phosphate [extracellular space]
   Genes: EL147_RS08940

30. Glycerol transport via uniport (facilitated diffusion) (GLYCt1)
   Glycerol [extracellular space] → Glycerol [cytosol]
   Genes: EL147_RS09200

31. Hexadecanoate transport via proton symport (HDCAt2pp)
   H+ [periplasm] + Hexadecanoate (n-C16:0) [periplasm] → H+ [cytosol] + Hexadecanoate (n-C16:0) [cytosol]

32. L-histidine transport via ABC system (HISabc), EC 3.6.3.21
   ATP [cytosol] + H2O [cytosol] + L-Histidine [extracellular space] → ADP [cytosol] + H+ [cytosol] + L-Histidine [cytosol] + Phosphate [cytosol]

33. Ydroxyphenylacetate transport in via proton symporter (HPACt2r)
   H+ [extracellular space] + 4-Hydroxyphenylacetate [extracellular space] ⇌ H+ [cytosol] + 4-Hydroxyphenylacetate [cytosol]

34. L isoleucine reversible transport via proton symport (ILEt2r)
   H+ [extracellular space] + L-Isoleucine [extracellular space] ⇌ H+ [cytosol] + L-Isoleucine [cytosol]
   Genes: brnQ

35. Potassium ABC transporter (Kabc), EC 3.6.3.12
   ATP [cytosol] + H2O [cytosol] + Potassium [extracellular space] → ADP [cytosol] + H+ [cytosol] + Potassium [cytosol] + Phosphate [cytosol]
   Genes: kdpB and EL147_RS02095 and kdpC

36. Lactose transport via ABC system (import) (LCTSabc)
   ATP [cytosol] + H2O [cytosol] + Lactose [extracellular space] → ADP [cytosol] + H+ [cytosol] + Lactose [cytosol] + Phosphate [cytosol]
   Genes: WP_007894894.1 and EL147_RS08535 and EL147_RS08530

37. L leucine reversible transport via proton symport (LEUt2r)
   H+ [extracellular space] + L-Leucine [extracellular space] ⇌ H+ [cytosol] + L-Leucine [cytosol]
   Genes: brnQ

38. Namalate symporter (MALt4)
   L-Malate [extracellular space] + Sodium [extracellular space] → L-Malate [cytosol] + Sodium [cytosol]
   Genes: EL147_RS00790

39. D-mannose transport via PEP:Pyr PTS (MANpts)
   Phosphoenolpyruvate [cytosol] + D-Mannose [extracellular space] → D-Mannose 6-phosphate [cytosol] + Pyruvate [cytosol]
   Genes: EL147_RS03210 and EL147_RS06725 and ptsP

40. L-methionine transport via ABC system (METabc)
   ATP [cytosol] + H2O [cytosol] + L-Methionine [extracellular space] → ADP [cytosol] + H+ [cytosol] + L-Methionine [cytosol] + Phosphate [cytosol]
   Genes: EL147_RS08340 and EL147_RS08345 and EL147_RS08330

41. Magnesium transport via ABC system (MG2abc), EC 3.6.3.2
   ATP [cytosol] + H2O [cytosol] + Magnesium [extracellular space] → ADP [cytosol] + H+ [cytosol] + Magnesium [cytosol] + Phosphate [cytosol]
   Genes: EL147_RS07430

42. Magnesium transport in/out via permease (no H+) (MGt5)
   Magnesium [extracellular space] → Magnesium [cytosol]
   Genes: spxR or EL147_RS02400

43. Manganese transport via ABC system (MNabc), EC 3.6.3.35
   ATP [cytosol] + H2O [cytosol] + Mn2+ [extracellular space] → ADP [cytosol] + H+ [cytosol] + Mn2+ [cytosol] + Phosphate [cytosol]
   Genes: EL147_RS09675

44. Mannitol transport via PEP:Pyr PTS (MNLpts)
   Phosphoenolpyruvate [cytosol] + D-Mannitol [extracellular space] → D-Mannitol 1-phosphate [cytosol] + Pyruvate [cytosol]
   Genes: EL147_RS03210 and EL147_RS01520 and ptsP

45. Manganese transport in via proton symport (MNt2)
   H+ [extracellular space] + Mn2+ [extracellular space] → H+ [cytosol] + Mn2+ [cytosol]
   Genes: EL147_RS04850

46. O-antigen unit (O5) translocase (OAO5t3pp)
   H+ [periplasm] + Undecaprenyl diphosphate galactose-rhamnose-mannose-abequose-acetyl [cytosol] → H+ [cytosol] + Undecaprenyl diphosphate galactose-rhamnose-mannose-abequose-acetyl [periplasm]

47. O-antigen unit (O5) translocase (OAO5t3ex)
   Undecaprenyl diphosphate galactose-rhamnose-mannose-abequose-acetyl [periplasm] → Undecaprenyl diphosphate galactose-rhamnose-mannose-abequose-acetyl [extracellular space]

48. Octadecanoate transport via proton symport (OCDCAt2pp)
   H+ [periplasm] + Octadecanoate (n-C18:0) [periplasm] → H+ [cytosol] + Octadecanoate (n-C18:0) [cytosol]

49. Octadecenoate transport via proton symport (OCDCEAt2pp)
   H+ [periplasm] + Octadecenoate (n-C18:1) [periplasm] → H+ [cytosol] + Octadecenoate (n-C18:1) [cytosol]

50. Pdima translocase (PDIMAT)
   Phthiocerol dimycocerosate A (Mtb) [cytosol] → Phthiocerol dimycocerosate A (Mtb) [extracellular space]

51. Phosphate transport via ABC system (PIabc), EC 3.6.3.27
   ATP [cytosol] + H2O [cytosol] + Phosphate [extracellular space] → ADP [cytosol] + H+ [cytosol] + 2 Phosphate [cytosol]
   Genes: pstB or (pstB and EL147_RS09315 and pstC and pstA) or (pstA and pstB and pstC and pstB and EL147_RS01360)

52. L-proline transport via ABC system (PROabc)
   ATP [cytosol] + H2O [cytosol] + L-Proline [extracellular space] → ADP [cytosol] + H+ [cytosol] + Phosphate [cytosol] + L-Proline [cytosol]
   Genes: (EL147_RS00910 and EL147_RS00905) or (EL147_RS06660 and EL147_RS06655)

53. Raffinose transport in via proton symport (RAFFINt2)
   H+ [extracellular space] + Raffinose [extracellular space] → H+ [cytosol] + Raffinose [cytosol]

54. Riboflavin transport in via proton symport (RIBFLVt2)
   H+ [extracellular space] + Riboflavin [extracellular space] → H+ [cytosol] + Riboflavin [cytosol]
   Genes: EL147_RS08550

55. L serine reversible transport via proton symport (SERt2r)
   H+ [extracellular space] + L-Serine [extracellular space] ⇌ H+ [cytosol] + L-Serine [cytosol]
   Genes: WP_037598922.1

56. Spermidine transport via ABC system (SPMDabc), EC 3.6.3.31
   ATP [cytosol] + H2O [cytosol] + Spermidine [extracellular space] → ADP [cytosol] + H+ [cytosol] + Phosphate [cytosol] + Spermidine [cytosol]
   Genes: EL147_RS00760 and EL147_RS00765 and EL147_RS00770 and EL147_RS00775

57. Sulfur diffusion (St)
   Sulfur [extracellular space] ⇌ Sulfur [cytosol]
   Genes: none (spontaneous)

58. Sucrose transport via PEP:Pyr PTS (SUCpts)
   Phosphoenolpyruvate [cytosol] + Sucrose [extracellular space] → Pyruvate [cytosol] + Sucrose 6-phosphate [cytosol]
   Genes: EL147_RS03210 and EL147_RS07485 and ptsP

59. Trehalose transport via PEP:Pyr PTS (TREpts), EC 2.7.1.69
   Phosphoenolpyruvate [cytosol] + Trehalose [extracellular space] → Pyruvate [cytosol] + Alpha,alpha'-Trehalose 6-phosphate [cytosol]
   Genes: EL147_RS03210 and EL147_RS07485 and ptsP

60. L tryptophan reversible transport via proton symport (TRPt2r)
   H+ [extracellular space] + L-Tryptophan [extracellular space] ⇌ H+ [cytosol] + L-Tryptophan [cytosol]

61. Tetradecanoate transport via proton symport (TTDCAt2pp)
   H+ [periplasm] + Tetradecanoate (n-C14:0) [periplasm] → H+ [cytosol] + Tetradecanoate (n-C14:0) [cytosol]

62. Uracil transport in via proton symport (URAt2)
   H+ [extracellular space] + Uracil [extracellular space] → H+ [cytosol] + Uracil [cytosol]
   Genes: EL147_RS10165

63. Urate permease (URATEt_1)
   H+ [extracellular space] + Urate [extracellular space] ⇌ H+ [cytosol] + Urate [cytosol]
   Genes: EL147_RS00925

64. L valine reversible transport via proton symport (VALt2r)
   H+ [extracellular space] + L-Valine [extracellular space] ⇌ H+ [cytosol] + L-Valine [cytosol]
   Genes: brnQ

65. Xanthine transport in via proton symport (XANt2)
   H+ [extracellular space] + Xanthine [extracellular space] → H+ [cytosol] + Xanthine [cytosol]
   Genes: EL147_RS00925

66. Zinc transport via ABC system (ZNabc), EC 3.6.3.5
   ATP [cytosol] + H2O [cytosol] + Zinc [extracellular space] → ADP [cytosol] + H+ [cytosol] + Phosphate [cytosol] + Zinc [cytosol]
   Genes: EL147_RS09675 or (EL147_RS05370 and EL147_RS05375 and EL147_RS04805)

67. Calcium efflux  via ABC system (CA2abc1), EC 3.6.3, 3.6.3.8
   ATP [cytosol] + Calcium [cytosol] + H2O [cytosol] → ADP [cytosol] + H+ [cytosol] + Phosphate [cytosol] + Calcium [extracellular space]
   Genes: EL147_RS09560

68. Citrate transport in via Ca complex (CITt14)
   Calcium [extracellular space] + Citrate [extracellular space] + H+ [extracellular space] → Calcium [cytosol] + Citrate [cytosol] + H+ [cytosol]
   Genes: EL147_RS07255

69. Copper transport via ABC system (Cuabc), EC 3.6.3.4
   ATP [cytosol] + H2O [cytosol] + Cu2+ [extracellular space] → ADP [cytosol] + Cu2+ [cytosol] + H+ [cytosol] + Phosphate [cytosol]

70. Copper export via ATPase (Cut1), EC 3.6.3.4
   ATP [cytosol] + Cu2+ [cytosol] + H2O [cytosol] → ADP [cytosol] + H+ [cytosol] + Phosphate [cytosol] + Cu2+ [extracellular space]
   Genes: EL147_RS00565 or EL147_RS07850

71. D-ribose transport via ABC system (RIBabc), EC 3.6.3.17
   ATP [cytosol] + H2O [cytosol] + D-Ribose [extracellular space] → ADP [cytosol] + H+ [cytosol] + Phosphate [cytosol] + D-Ribose [cytosol]
   Genes: EL147_RS03605 and EL147_RS03610 and EL147_RS03615 and rbsD

72. D ribose transport out via ABC system (RIBabc1)
   ATP [cytosol] + H2O [cytosol] + D-Ribose [cytosol] → ADP [cytosol] + H+ [cytosol] + Phosphate [cytosol] + D-Ribose [extracellular space]
   Genes: EL147_RS03605 and EL147_RS03610 and EL147_RS03615 and rbsD